Organism: Thalassomonas viridans XOM25, genome GCF_000948985.2 (Gammaproteobacteria); 20 of 21 orthologous groups of one pathway present.

- RpsA, Ribosomal protein S1 (COG0539): SG34_RS16455 (WP_044840791.1, 554 aa)
- RpsB, Ribosomal protein S2 (COG0052): SG34_RS08570 (WP_044841458.1, 242 aa)
- RpsC, Ribosomal protein S3 (COG0092): SG34_RS01965 (WP_044841777.1, 231 aa)
- RpsD, Ribosomal protein S4 or related protein (COG0522): SG34_RS02055 (WP_044841765.1, 206 aa)
- RpsE, Ribosomal protein S5 (COG0098): SG34_RS02020 (WP_201778300.1, 170 aa)
- RpsF, Ribosomal protein S6 (COG0360): SG34_RS24885 (WP_044837998.1, 140 aa)
- RpsG, Ribosomal protein S7 (COG0049): SG34_RS01845 (WP_044842191.1, 156 aa)
- RpsH, Ribosomal protein S8 (COG0096): SG34_RS02005 (WP_044841770.1, 131 aa)
- RpsI, Ribosomal protein S9 (COG0103): SG34_RS04190 (WP_044838629.1, 130 aa)
- RpsJ, Ribosomal protein S10 (COG0051): SG34_RS01930 (WP_044833274.1, 103 aa)
- RpsK, Ribosomal protein S11 (COG0100): SG34_RS02050 (WP_044833210.1, 129 aa)
- RpsL, Ribosomal protein S12 (COG0048): SG34_RS01840 (WP_044842190.1, 124 aa)
- RpsM, Ribosomal protein S13 (COG0099): SG34_RS02045 (WP_044833209.1, 118 aa)
- RpsN, Ribosomal protein S14 (COG0199): SG34_RS02000 (WP_044841771.1, 101 aa)
- RpsO, Ribosomal protein S15P/S13E (COG0184): SG34_RS08895 (WP_044841531.1, 89 aa)
- RpsQ, Ribosomal protein S17 (COG0186): SG34_RS01980 (WP_044841774.1, 83 aa)
- RpsR, Ribosomal protein S18 (COG0238): SG34_RS24875 (WP_044830532.1, 75 aa)
- RpsS, Ribosomal protein S19 (COG0185): SG34_RS01955 (WP_044833192.1, 92 aa)
- RpsT, Ribosomal protein S20 (COG0268): SG34_RS06545 (WP_044830343.1, 86 aa)
- RpsU, Ribosomal protein S21 (COG0828): SG34_RS04505 (WP_074500846.1, 71 aa)
Not found in this genome: RpsP (COG0228)

Pathway or system: Ribosome 30S subunit.
